One subsystem of Photobacterium_phosphoreum_S19_bc15__testmultiplegenomes.RAST.fbamodel (TheMEMOLab/SalmonMicrobialGenomeAtlas_SMGA), a genome-scale metabolic model of Photobacterium phosphoreum: 5 reactions and 4 genes.
The model file names no subsystems; reactions are grouped by the subsystem or pathway that their identifiers have in BiGG, VMH, KEGG or MetaCyc, so a group may be only a fragment of its pathway.

reaction | equation | compartment | EC | gene rule | PMID
1,4-dihydroxy-2-naphthoate octaprenyltransferase | 1-4-Dihydroxy-2-naphthoate + Farnesylfarnesylgeraniol → CO2 + PPi + 2-Demethylmenaquinol 8 | cytosol_0 | 2.5.1.74 | Photobacterium_phosphoreum_S19_bc15__testmultiplegenomes.RAST.CDS.541 | -
S-adenosylmethione:2-demthylmenaquinole methyltransferase (menaquinone 8) | S-Adenosyl-L-methionine + 2-Demethylmenaquinol 8 ⇌ S-Adenosyl-homocysteine + H+ + Menaquinol 8 | cytosol_0 | 2.1.1.163 | Photobacterium_phosphoreum_S19_bc15__testmultiplegenomes.RAST.CDS.275 | -
5 demethylubiquinone 8 methyltransferase | S-Adenosyl-L-methionine + 2-Octaprenyl-3-methyl-5-hydroxy-6-methoxy-1,4-benzoquinol ⇌ S-Adenosyl-homocysteine + H+ + Ubiquinol-8 | cytosol_0 | 2.1.1.64 | Photobacterium_phosphoreum_S19_bc15__testmultiplegenomes.RAST.CDS.2361 | -
2-Octaprenyl-6-methoxy-benzoquinol methylase | S-Adenosyl-L-methionine + 2-Octaprenyl-6-methoxy-1,4-benzoquinol ⇌ S-Adenosyl-homocysteine + H+ + 2-Octaprenyl3-methyl-6-methoxy- 1,4-benzoquinol | cytosol_0 | 2.1.1.201 | Photobacterium_phosphoreum_S19_bc15__testmultiplegenomes.RAST.CDS.275 | -
GTP 7,8-8,9-dihydrolase | H2O + GTP → Formate + H+ + 7,8-Dihydroneopterin 3'-triphosphate | cytosol_0 | 3.5.4.16 | Photobacterium_phosphoreum_S19_bc15__testmultiplegenomes.RAST.CDS.2025 | -

Genes: Photobacterium_phosphoreum_S19_bc15__testmultiplegenomes.RAST.CDS.541, Photobacterium_phosphoreum_S19_bc15__testmultiplegenomes.RAST.CDS.2361, Photobacterium_phosphoreum_S19_bc15__testmultiplegenomes.RAST.CDS.2025, Photobacterium_phosphoreum_S19_bc15__testmultiplegenomes.RAST.CDS.275

Subsystem: superpathway of chorismate metabolism